A KEGG organism pathway
Organism: Nocardia sp. CS682 (Prokaryotes > Bacteria > Actinomycetota > Nocardia)
The steps and any description are KEGG's general ones. This genome's genes are matched to them by orthology.

Genes
- DMB37_27140: undecaprenyl/decaprenyl-phosphate alpha-N-acetylglucosaminyl 1-phosphate transferase [K02851; EC 2.7.8.33, 2.7.8.35]

The pathway described above: O-Antigen repeat unit biosynthesis - Nocardia sp. CS682
KEGG pathway noz00542
Class: Metabolism > Glycan biosynthesis and metabolism

O-antigen is a repetitive glycan polymer synthesized as the most variable part in the lipopolysaccharide (LPS) biosynthesis (map00541). Structural diversity of O-antigen repeat units results from genetic diversity as summarized here for completely sequenced Escherichia coli genomes, many of which are for pathogenic strains.
